# C5-Branched dibasic acid metabolism - Staphylococcus debuckii
KEGG pathway sdb00660
Organism: Staphylococcus debuckii (Prokaryotes > Bacteria > Bacilli > Staphylococcus)
Derived from the reference map by orthology, which does not show that the pathway is active here.
Class: Metabolism > Carbohydrate metabolism

[Isoleucine biosynthesis, pyruvate => 2-oxobutanoate (module M00535, partly present)]
Step 1: Pyruvate => (R)-2-Methylmalate. Reaction R07399. No gene is listed for this step.
Step 2: (R)-2-Methylmalate <=> 2-Methylmaleate. (R)-2-Methylmalate <=> 2-Methylmaleate + H2O (R03896, EC 4.2.1.35). Catalysed by 3-isopropylmalate/(R)-2-methylmalate dehydratase large subunit: leuC (CNQ82_09720); 3-isopropylmalate/(R)-2-methylmalate dehydratase small subunit: leuD (CNQ82_09725).
Step 3: 2-Methylmaleate <=> D-erythro-3-Methylmalate. 2-Methylmaleate + H2O <=> D-erythro-3-Methylmalate (R03898, EC 4.2.1.35). Catalysed by 3-isopropylmalate/(R)-2-methylmalate dehydratase large subunit: leuC; 3-isopropylmalate/(R)-2-methylmalate dehydratase small subunit: leuD.
Step 4: D-erythro-3-Methylmalate <=> 2-Oxobutanoate. 2-Oxobutanoate + CO2 + NADH + H+ <=> D-erythro-3-Methylmalate + NAD+ (R00994, EC 1.1.1.85). Catalysed by 3-isopropylmalate dehydrogenase: leuB (CNQ82_09715).

[Further reactions]
  Pyruvate => (S)-2-Acetolactate. (S)-2-Acetolactate + CO2 <=> 2 Pyruvate (R00226, EC 2.2.1.6). Catalysed by acetolactate synthase I/II/III large subunit: ilvB (CNQ82_09695); acetolactate synthase I/III small subunit: ilvN (CNQ82_09700).
  (S)-2-Acetolactate => (R)-Acetoin. (S)-2-Acetolactate <=> (R)-Acetoin + CO2 (R02948, EC 4.1.1.5). Catalysed by acetolactate decarboxylase: budA (CNQ82_11780).
  Itaconate <=> Itaconyl-CoA. ATP + Itaconate + CoA <=> ADP + Orthophosphate + Itaconyl-CoA (R02404, EC 6.2.1.5). Catalysed by succinyl-CoA synthetase alpha subunit: sucD (CNQ82_06265); succinyl-CoA synthetase beta subunit: CNQ82_06260.

[Compounds on the reference map, across all species]
Pyruvate; Acetyl-CoA; L-Glutamate; 2-Oxoglutarate; Acetate; Glyoxylate; Propanoyl-CoA; 2-Oxobutanoate; cis-Aconitate; Itaconate; Itaconyl-CoA; 4-Methylene-L-glutamate; (R)-Acetoin; (3S)-Citramalyl-CoA; 4-Methylene-L-glutamine; Mesaconate; 2-Methylmaleate; trans-Aconitate; (R)-2-Methylmalate; (S)-2-Methylmalate; 2-Hydroxyglutarate; Propanoyl phosphate; L-threo-3-Methylaspartate; (S)-2-Acetolactate; L-erythro-3-Methylmalyl-CoA; 2-Methylfumaryl-CoA; L-threo-3-Methylmalate; Methyloxaloacetate; D-threo-3-Methylmalate; D-erythro-3-Methylmalate; Parapyruvate; 4-Hydroxy-4-methylglutamate; 4-Methylene-2-oxoglutarate; 4-Methyl-L-glutamate; 2-Hydroxyparaconate

[Related pathways]
  Glycolysis / Gluconeogenesis; Citrate cycle (TCA cycle); Alanine, aspartate and glutamate metabolism; Valine, leucine and isoleucine biosynthesis; Pyruvate metabolism; Propanoate metabolism; Nicotinate and nicotinamide metabolism
